A KEGG organism pathway
Organism: Flavobacterium ammoniigenes (Prokaryotes > Bacteria > Bacteroidota > Flavobacterium)
Genes are placed on KEGG's reference pathway by orthology. The organism may not use every step.

[Genes]
mfd (GENT5_06370): transcription-repair-coupling factor [K03723; EC 5.6.2.4]
uvrA2 (GENT5_17860): UvrABC system protein A [K03701]
uvrA1 (GENT5_19180): UvrABC system protein A [K03701]
uvrB (GENT5_18510): UvrABC system protein B [K03702]
uvrC (GENT5_04510): UvrABC system protein C [K03703]
uvrD (GENT5_15510): DNA helicase [K03657; EC 5.6.2.4]
polA (GENT5_02720): DNA polymerase I [K02335; EC 2.7.7.7]
ligA (GENT5_14880): DNA ligase [K01972; EC 6.5.1.2]

Name of this pathway: Nucleotide excision repair - Flavobacterium ammoniigenes
KEGG pathway fan03420
Class: Genetic Information Processing > Replication and repair
